Protein sumoylation in Columbina picui

Class: Protein modification. Proteins placed by automatic annotation (unreviewed entries).

Other members. Genes: Nsmce2 (COLPIC_R00874, A0A7K4RQY7), Pias2 (COLPIC_R01902, A0A7K4RYR0), Pias1_0 (COLPIC_R02590, A0A7K4S281), Pias4 (COLPIC_R08145, A0A7K4SGG2), Pias3 (COLPIC_R02681, A0A7K4SIC2)
